NAD(+) biosynthesis in Paenibacillus lentus

Class: Cofactor biosynthesis. Proteins placed by automatic annotation (unreviewed entries).

Sub-pathway: iminoaspartate from L-aspartate (oxidase route)
Step 1 of 1: L-aspartate oxidase (EC 1.4.3.16). Genes: nadB (EIM92_04360, A0A3S8RRE4)
  L-aspartate + O2 = iminosuccinate + H2O2 [RHEA:25876]

Sub-pathway: nicotinate D-ribonucleotide from nicotinate
Step 1 of 1: nicotinate phosphoribosyltransferase (EC 6.3.4.21). Genes: EIM92_17385 (A0A3Q8SCV3), EIM92_08550 (A0A3S8RTM5)
  5-phospho-alpha-D-ribose 1-diphosphate + nicotinate + ATP + H2O = nicotinate beta-D-ribonucleotide + ADP + phosphate + diphosphate [RHEA:36163]

Sub-pathway: quinolinate from iminoaspartate
Step 1 of 1: quinolinate synthase (EC 2.5.1.72). Genes: nadA (EIM92_04365, A0A3S8RRE7)
  iminosuccinate + dihydroxyacetone phosphate = quinolinate + phosphate + 2 H2O + H(+) [RHEA:25888]

Sub-pathway: nicotinate D-ribonucleotide from quinolinate
Step 1 of 1: nicotinate-nucleotide diphosphorylase (carboxylating) (EC 2.4.2.19). Genes: nadC (EIM92_04355, A0A3S8RRE5)
  nicotinate beta-D-ribonucleotide + CO2 + diphosphate = quinolinate + 5-phospho-alpha-D-ribose 1-diphosphate + 2 H(+) [RHEA:12733]

Sub-pathway: deamido-NAD(+) from nicotinate D-ribonucleotide
Step 1 of 1: nicotinate-nucleotide adenylyltransferase (EC 2.7.7.18). Genes: nadD (EIM92_11870, A0A3Q8S4W4)
  nicotinate beta-D-ribonucleotide + ATP + H(+) = deamido-NAD(+) + diphosphate [RHEA:22860]

Sub-pathway: NAD(+) from deamido-NAD(+) (ammonia route)
Step 1 of 1: NAD(+) synthase (EC 6.3.1.5). Genes: nadE (EIM92_08555, A0A3Q8S4G7), nadE (EIM92_00395, A0A3S8S0K4)
  deamido-NAD(+) + NH4(+) + ATP = AMP + diphosphate + NAD(+) + H(+) [RHEA:21188]
